One subsystem of EMBL GEMs Nostoc punctiforme PCC 73102 ATCC 29133 PCC 73102, a genome-scale metabolic model of Nostoc punctiforme PCC 73102 ATCC 29133 PCC 73102: 102 reactions and 51 genes.
The model file names no subsystems; reactions are grouped by the subsystem or pathway that their identifiers have in BiGG, VMH, KEGG or MetaCyc, so a group may be only a fragment of its pathway.

1. 3-oxoacyl-[acyl-carrier-protein] reductase (n-C4:0), EC 1.1.1.100
   Acetoacetyl-ACP + H+ + Nicotinamide adenine dinucleotide phosphate - reduced <-> (3R)-3-Hydroxyacyl-[acyl-carrier protein] + Nicotinamide adenine dinucleotide phosphate  (cytosol)
   Genes: WP_012407267.1 or WP_012407319.1 or WP_012407483.1 or WP_012408397.1 or WP_012408633.1 or WP_012411604.1 or WP_012412742.1 or WP_041565320.1

2. 3-hydroxyacyl-[acyl-carrier-protein] dehydratase (n-C4:0), EC 4.2.1.58
   (3R)-3-Hydroxyacyl-[acyl-carrier protein] -> But-2-enoyl-[acyl-carrier protein] + H2O  (cytosol)
   Genes: WP_012409452.1

3. Enoyl-[acyl-carrier-protein] reductase (NADPH) (n-C4:0), EC 2.3.1.86
   But-2-enoyl-[acyl-carrier protein] + H+ + Nicotinamide adenine dinucleotide phosphate - reduced -> Butyryl-ACP (n-C4:0ACP) + Nicotinamide adenine dinucleotide phosphate  (cytosol)
   Genes: WP_012411761.1

4. 3-oxoacyl-[acyl-carrier-protein] synthase (n-C6:0), EC 2.3.1.86
   Butyryl-ACP (n-C4:0ACP) + H+ + Malonyl-[acyl-carrier protein] -> 3-Oxohexanoyl-[acyl-carrier protein] + Acyl carrier protein + CO2  (cytosol)
   Genes: WP_012408690.1 or WP_012408695.1 or WP_012410001.1 or WP_012410879.1

5. 3-oxoacyl-[acyl-carrier-protein] reductase (n-C6:0), EC 2.3.1.86
   3-Oxohexanoyl-[acyl-carrier protein] + H+ + Nicotinamide adenine dinucleotide phosphate - reduced <-> (R)-3-Hydroxyhexanoyl-[acyl-carrier protein] + Nicotinamide adenine dinucleotide phosphate  (cytosol)
   Genes: WP_012407267.1 or WP_012407319.1 or WP_012407483.1 or WP_012408397.1 or WP_012408633.1 or WP_012411604.1 or WP_012412742.1 or WP_041565320.1

6. 3-hydroxyacyl-[acyl-carrier-protein] dehydratase (n-C6:0), EC 4.2.1.59
   (R)-3-Hydroxyhexanoyl-[acyl-carrier protein] -> H2O + Trans-Hex-2-enoyl-[acyl-carrier protein]  (cytosol)
   Genes: WP_012409452.1

7. Enoyl-[acyl-carrier-protein] reductase (NADPH) (n-C6:0), EC 2.3.1.86
   H+ + Nicotinamide adenine dinucleotide phosphate - reduced + Trans-Hex-2-enoyl-[acyl-carrier protein] -> Hexanoyl-ACP (n-C6:0ACP) + Nicotinamide adenine dinucleotide phosphate  (cytosol)
   Genes: WP_012411761.1

8. 3-oxoacyl-[acyl-carrier-protein] synthase (n-C8:0), EC 2.3.1.86
   H+ + Hexanoyl-ACP (n-C6:0ACP) + Malonyl-[acyl-carrier protein] -> 3-Oxooctanoyl-[acyl-carrier protein] + Acyl carrier protein + CO2  (cytosol)
   Genes: WP_012408690.1 or WP_012408695.1 or WP_012410001.1 or WP_012410879.1

9. 3-oxoacyl-[acyl-carrier-protein] reductase (n-C8:0), EC 2.3.1.86
   3-Oxooctanoyl-[acyl-carrier protein] + H+ + Nicotinamide adenine dinucleotide phosphate - reduced <-> (R)-3-Hydroxyoctanoyl-[acyl-carrier protein] + Nicotinamide adenine dinucleotide phosphate  (cytosol)
   Genes: WP_012407267.1 or WP_012407319.1 or WP_012407483.1 or WP_012408397.1 or WP_012408633.1 or WP_012411604.1 or WP_012412742.1 or WP_041565320.1

10. 3-hydroxyacyl-[acyl-carrier-protein] dehydratase (n-C8:0), EC 4.2.1.59
   (R)-3-Hydroxyoctanoyl-[acyl-carrier protein] -> H2O + Trans-Oct-2-enoyl-[acyl-carrier protein]  (cytosol)
   Genes: WP_012409452.1

11. Enoyl-[acyl-carrier-protein] reductase (NADPH) (n-C8:0), EC 2.3.1.86
   H+ + Nicotinamide adenine dinucleotide phosphate - reduced + Trans-Oct-2-enoyl-[acyl-carrier protein] -> Nicotinamide adenine dinucleotide phosphate + Octanoyl-ACP (n-C8:0ACP)  (cytosol)
   Genes: WP_012411761.1

12. 3-oxoacyl-[acyl-carrier-protein] synthase (n-C10:0), EC 2.3.1.86
   H+ + Malonyl-[acyl-carrier protein] + Octanoyl-ACP (n-C8:0ACP) -> 3-Oxodecanoyl-[acyl-carrier protein] + Acyl carrier protein + CO2  (cytosol)
   Genes: WP_012408690.1 or WP_012408695.1 or WP_012410001.1 or WP_012410879.1

13. 3-oxoacyl-[acyl-carrier-protein] reductase (n-C10:0), EC 2.3.1.86
   3-Oxodecanoyl-[acyl-carrier protein] + H+ + Nicotinamide adenine dinucleotide phosphate - reduced <-> (R)-3-Hydroxydecanoyl-[acyl-carrier protein] + Nicotinamide adenine dinucleotide phosphate  (cytosol)
   Genes: WP_012407267.1 or WP_012407319.1 or WP_012407483.1 or WP_012408397.1 or WP_012408633.1 or WP_012411604.1 or WP_012412742.1 or WP_041565320.1

14. 3-hydroxyacyl-[acyl-carrier-protein] dehydratase (n-C10:0), EC 4.2.1.59
   (R)-3-Hydroxydecanoyl-[acyl-carrier protein] -> H2O + Trans-Dec-2-enoyl-[acyl-carrier protein]  (cytosol)
   Genes: WP_012409452.1

15. Enoyl-[acyl-carrier-protein] reductase (NADPH) (n-C10:0), EC 2.3.1.86
   H+ + Nicotinamide adenine dinucleotide phosphate - reduced + Trans-Dec-2-enoyl-[acyl-carrier protein] -> Decanoyl-ACP (n-C10:0ACP) + Nicotinamide adenine dinucleotide phosphate  (cytosol)
   Genes: WP_012411761.1

16. 3-oxoacyl-[acyl-carrier-protein] synthase (n-C12:0), EC 2.3.1.86
   Decanoyl-ACP (n-C10:0ACP) + H+ + Malonyl-[acyl-carrier protein] -> 3-Oxododecanoyl-[acyl-carrier protein] + Acyl carrier protein + CO2  (cytosol)
   Genes: WP_012408690.1 or WP_012408695.1 or WP_012410001.1 or WP_012410879.1

17. 3-oxoacyl-[acyl-carrier-protein] reductase (n-C12:0), EC 2.3.1.86
   3-Oxododecanoyl-[acyl-carrier protein] + H+ + Nicotinamide adenine dinucleotide phosphate - reduced <-> (R)-3-Hydroxydodecanoyl-[acyl-carrier protein] + Nicotinamide adenine dinucleotide phosphate  (cytosol)
   Genes: WP_012407267.1 or WP_012407319.1 or WP_012407483.1 or WP_012408397.1 or WP_012408633.1 or WP_012411604.1 or WP_012412742.1 or WP_041565320.1

18. 3-hydroxyacyl-[acyl-carrier-protein] dehydratase (n-C12:0), EC 4.2.1.59
   (R)-3-Hydroxydodecanoyl-[acyl-carrier protein] -> H2O + Trans-Dodec-2-enoyl-[acyl-carrier protein]  (cytosol)
   Genes: WP_012409452.1

19. Enoyl-[acyl-carrier-protein] reductase (NADPH) (n-C12:0), EC 2.3.1.86
   H+ + Nicotinamide adenine dinucleotide phosphate - reduced + Trans-Dodec-2-enoyl-[acyl-carrier protein] -> Dodecanoyl-ACP (n-C12:0ACP) + Nicotinamide adenine dinucleotide phosphate  (cytosol)
   Genes: WP_012411761.1

20. 3-oxoacyl-[acyl-carrier-protein] synthase (n-C14:0), EC 2.3.1.86
   Dodecanoyl-ACP (n-C12:0ACP) + H+ + Malonyl-[acyl-carrier protein] -> 3-Oxotetradecanoyl-[acyl-carrier protein] + Acyl carrier protein + CO2  (cytosol)
   Genes: WP_012408690.1 or WP_012408695.1 or WP_012410001.1 or WP_012410879.1

21. 3-oxoacyl-[acyl-carrier-protein] reductase (n-C14:0), EC 2.3.1.86
   3-Oxotetradecanoyl-[acyl-carrier protein] + H+ + Nicotinamide adenine dinucleotide phosphate - reduced <-> (R)-3-Hydroxytetradecanoyl-[acyl-carrier protein] + Nicotinamide adenine dinucleotide phosphate  (cytosol)
   Genes: WP_012407267.1 or WP_012407319.1 or WP_012407483.1 or WP_012408397.1 or WP_012408633.1 or WP_012411604.1 or WP_012412742.1 or WP_041565320.1

22. 3-hydroxyacyl-[acyl-carrier-protein] dehydratase (n-C14:0), EC 4.2.1.59
   (R)-3-Hydroxytetradecanoyl-[acyl-carrier protein] -> H2O + Trans-Tetradec-2-enoyl-[acyl-carrier protein]  (cytosol)
   Genes: WP_012409452.1

23. Enoyl-[acyl-carrier-protein] reductase (NADPH) (n-C14:0), EC 2.3.1.86
   H+ + Nicotinamide adenine dinucleotide phosphate - reduced + Trans-Tetradec-2-enoyl-[acyl-carrier protein] -> Myristoyl-ACP (n-C14:0ACP) + Nicotinamide adenine dinucleotide phosphate  (cytosol)
   Genes: WP_012411761.1

24. 3-oxoacyl-[acyl-carrier-protein] synthase (n-C16:0), EC 2.3.1.86
   H+ + Malonyl-[acyl-carrier protein] + Myristoyl-ACP (n-C14:0ACP) -> 3-Oxohexadecanoyl-[acyl-carrier protein] + Acyl carrier protein + CO2  (cytosol)
   Genes: WP_012408690.1 or WP_012408695.1 or WP_012410001.1 or WP_012410879.1

25. 3-oxoacyl-[acyl-carrier-protein] reductase (n-C16:0), EC 2.3.1.86
   3-Oxohexadecanoyl-[acyl-carrier protein] + H+ + Nicotinamide adenine dinucleotide phosphate - reduced <-> R-3-hydroxypalmitoyl-[acyl-carrier protein] + Nicotinamide adenine dinucleotide phosphate  (cytosol)
   Genes: WP_012407267.1 or WP_012407319.1 or WP_012407483.1 or WP_012408397.1 or WP_012408633.1 or WP_012411604.1 or WP_012412742.1 or WP_041565320.1

26. 3-hydroxyacyl-[acyl-carrier-protein] dehydratase (n-C16:0), EC 4.2.1.59
   R-3-hydroxypalmitoyl-[acyl-carrier protein] -> H2O + Trans-Hexadec-2-enoyl-[acyl-carrier protein]  (cytosol)
   Genes: WP_012409452.1

27. Enoyl-[acyl-carrier-protein] reductase (NADPH) (n-C16:0), EC 1.3.1.10
   H+ + Nicotinamide adenine dinucleotide phosphate - reduced + Trans-Hexadec-2-enoyl-[acyl-carrier protein] -> Nicotinamide adenine dinucleotide phosphate + Palmitoyl-ACP (n-C16:0ACP)  (cytosol)
   Genes: WP_012411761.1

28. 3-oxoacyl-[acyl-carrier-protein] synthase (n-C18:0), EC 2.3.1.41
   H+ + Malonyl-[acyl-carrier protein] + Palmitoyl-ACP (n-C16:0ACP) -> 3-Oxooctadecanoyl-[acyl-carrier protein] + Acyl carrier protein + CO2  (cytosol)
   Genes: WP_012408690.1 or WP_012408695.1 or WP_012410001.1 or WP_012410879.1

29. 3-oxoacyl-[acyl-carrier-protein] reductase (n-C18:0), EC 1.1.1.100
   3-Oxooctadecanoyl-[acyl-carrier protein] + H+ + Nicotinamide adenine dinucleotide phosphate - reduced <-> (R)-3-Hydroxyoctadecanoyl-[acyl-carrier protein] + Nicotinamide adenine dinucleotide phosphate  (cytosol)
   Genes: WP_012407267.1 or WP_012407319.1 or WP_012407483.1 or WP_012408397.1 or WP_012408633.1 or WP_012411604.1 or WP_012412742.1 or WP_041565320.1

30. 3-hydroxyacyl-[acyl-carrier-protein] dehydratase (n-C18:0), EC 4.2.1.61
   (R)-3-Hydroxyoctadecanoyl-[acyl-carrier protein] -> H2O + Trans-octadec-2-enoyl-[acyl-carrier protein]  (cytosol)
   Genes: WP_012409452.1

31. Enoyl-[acyl-carrier-protein] reductase (NADPH) (n-C18:0), EC 1.3.1.10
   H+ + Nicotinamide adenine dinucleotide phosphate - reduced + Trans-octadec-2-enoyl-[acyl-carrier protein] -> Nicotinamide adenine dinucleotide phosphate + Octadecanoyl-ACP (n-C18:0ACP)  (cytosol)
   Genes: WP_012411761.1

32. Acyl-[acyl-carrier-protein] synthetase (n-C14:0), EC 6.2.1.20
   Acyl carrier protein + ATP + Tetradecanoate (n-C14:0) -> AMP + Myristoyl-ACP (n-C14:0ACP) + Diphosphate  (cytosol)
   Genes: WP_041566355.1

33. Acyl-[acyl-carrier-protein] synthetase  (n-C14:1), EC 6.2.1.20
   Acyl carrier protein + ATP + Tetradecenoate (n-C14:1) -> AMP + Diphosphate + Cis-tetradec-7-enoyl-[acyl-carrier protein] (n-C14:1)  (cytosol)
   Genes: WP_041566355.1

34. 3-oxoacyl-[acyl-carrier-protein] synthase (n-C16:1), EC 2.3.1.41
   H+ + Malonyl-[acyl-carrier protein] + Cis-tetradec-7-enoyl-[acyl-carrier protein] (n-C14:1) -> 3-oxo-cis-palm-9-eoyl-[acyl-carrier protein] + Acyl carrier protein + CO2  (cytosol)
   Genes: WP_012408690.1 or WP_012408695.1 or WP_012410001.1 or WP_012410879.1

35. 3-oxoacyl-[acyl-carrier-protein] reductase (n-C16:1), EC 1.1.1.100
   3-oxo-cis-palm-9-eoyl-[acyl-carrier protein] + H+ + Nicotinamide adenine dinucleotide phosphate - reduced -> (R)-3-hydroxy-cis-palm-9-eoyl-[acyl-carrier protein] + Nicotinamide adenine dinucleotide phosphate  (cytosol)
   Genes: WP_012407267.1 or WP_012407319.1 or WP_012407483.1 or WP_012408397.1 or WP_012408633.1 or WP_012411604.1 or WP_012412742.1 or WP_041565320.1

36. 3-hydroxyacyl-[acyl-carrier-protein] dehydratase (n-C16:1), EC 4.2.1.61
   (R)-3-hydroxy-cis-palm-9-eoyl-[acyl-carrier protein] -> H2O + Trans-3-cis-9-palmitoleoyl-[acyl-carrier protein]  (cytosol)
   Genes: WP_012409452.1

37. Enoyl-[acyl-carrier-protein] reductase (NADPH) (n-C16:1), EC 1.3.1.10
   H+ + Nicotinamide adenine dinucleotide phosphate - reduced + Trans-3-cis-9-palmitoleoyl-[acyl-carrier protein] -> Cis-hexadec-9-enoyl-[acyl-carrier protein] (n-C16:1) + Nicotinamide adenine dinucleotide phosphate  (cytosol)
   Genes: WP_012411761.1

38. 3-oxoacyl-[acyl-carrier-protein] synthase (n-C18:1), EC 2.3.1.179
   H+ + Cis-hexadec-9-enoyl-[acyl-carrier protein] (n-C16:1) + Malonyl-[acyl-carrier protein] -> 3-oxo-cis-vacc-11-enoyl-[acyl-carrier protein] + Acyl carrier protein + CO2  (cytosol)
   Genes: WP_012408690.1 or WP_012408695.1 or WP_012410001.1 or WP_012410879.1

39. 3-oxoacyl-[acyl-carrier-protein] reductase (n-C18:1), EC 1.1.1.100
   3-oxo-cis-vacc-11-enoyl-[acyl-carrier protein] + H+ + Nicotinamide adenine dinucleotide phosphate - reduced -> (R)-3-hydroxy-cis-vacc-11-enoyl-[acyl-carrier protein] + Nicotinamide adenine dinucleotide phosphate  (cytosol)
   Genes: WP_012407267.1 or WP_012407319.1 or WP_012407483.1 or WP_012408397.1 or WP_012408633.1 or WP_012411604.1 or WP_012412742.1 or WP_041565320.1

40. 3-hydroxyacyl-[acyl-carrier-protein] dehydratase (n-C18:1), EC 4.2.1.61
   (R)-3-hydroxy-cis-vacc-11-enoyl-[acyl-carrier protein] -> H2O + Trans-3-cis-11-vacceoyl-[acyl-carrier protein]  (cytosol)
   Genes: WP_012409452.1

41. Enoyl-[acyl-carrier-protein] reductase (NADPH) (n-C18:1), EC 1.3.1.10
   H+ + Nicotinamide adenine dinucleotide phosphate - reduced + Trans-3-cis-11-vacceoyl-[acyl-carrier protein] -> Nicotinamide adenine dinucleotide phosphate + Cis-octadec-11-enoyl-[acyl-carrier protein] (n-C18:1)  (cytosol)
   Genes: WP_012411761.1

42. Acyl-[acyl-carrier-protein] synthetase  (n-C16:0), EC 6.2.1.20
   Acyl carrier protein + ATP + Hexadecanoate (n-C16:0) -> AMP + Palmitoyl-ACP (n-C16:0ACP) + Diphosphate  (cytosol)
   Genes: WP_041566355.1

43. Acyl-[acyl-carrier-protein] synthetase  (n-C16:1)
   Acyl carrier protein + ATP + Hexadecenoate (n-C16:1) -> AMP + Cis-hexadec-9-enoyl-[acyl-carrier protein] (n-C16:1) + Diphosphate  (cytosol)
   Genes: WP_041566355.1

44. Acyl-[acyl-carrier-protein] synthetase  (n-C18:1)
   Acyl carrier protein + ATP + Octadecenoate (n-C18:1) -> AMP + Cis-octadec-11-enoyl-[acyl-carrier protein] (n-C18:1) + Diphosphate  (cytosol)
   Genes: WP_041566355.1

45. Acyl-[acyl-carrier-protein] synthetase  (n-C18:0), EC 6.2.1.20
   Acyl carrier protein + ATP + Octadecanoate (n-C18:0) -> AMP + Octadecanoyl-ACP (n-C18:0ACP) + Diphosphate  (cytosol)
   Genes: WP_041566355.1

46. Acyl-[acyl-carrier-protein] synthetase  (n-C12:0), EC 6.2.1.
   Acyl carrier protein + ATP + Dodecanoate (n-C12:0) -> AMP + Dodecanoyl-ACP (n-C12:0ACP) + Diphosphate  (cytosol)
   Genes: WP_041566355.1

47. Acyl-[acyl-carrier-protein] synthetase  (n-C10:0), EC 6.2.1.20
   Acyl carrier protein + ATP + Decanoate (n-C10:0) -> AMP + Decanoyl-ACP (n-C10:0ACP) + Diphosphate  (cytosol)
   Genes: WP_041566355.1

48. Acyl-[acyl-carrier-protein] synthetase  (n-C8:0), EC 6.2.1.
   Acyl carrier protein + ATP + Octanoate (n-C8:0) -> AMP + Octanoyl-ACP (n-C8:0ACP) + Diphosphate  (cytosol)
   Genes: WP_041566355.1

49. Trans-2-decenoyl-ACP isomerase
   Trans-Dec-2-enoyl-[acyl-carrier protein] <-> Cis-dec-3-enoyl-[acyl-carrier protein] (n-C10:1)  (cytosol)

50. 3-oxoacyl-[acyl-carrier-protein] synthase (n-C12:1), EC 2.3.1.41
   Cis-dec-3-enoyl-[acyl-carrier protein] (n-C10:1) + H+ + Malonyl-[acyl-carrier protein] -> 3-oxo-cis-dodec-5-enoyl-[acyl-carrier protein] + Acyl carrier protein + CO2  (cytosol)
   Genes: WP_012408690.1 or WP_012408695.1 or WP_012410001.1 or WP_012410879.1

51. 3-oxoacyl-[acyl-carrier-protein] reductase (n-C12:1), EC 1.1.1.100
   3-oxo-cis-dodec-5-enoyl-[acyl-carrier protein] + H+ + Nicotinamide adenine dinucleotide phosphate - reduced -> (R)-3-hydroxy-cis-dodec-5-enoyl-[acyl-carrier protein] + Nicotinamide adenine dinucleotide phosphate  (cytosol)
   Genes: WP_012407267.1 or WP_012407319.1 or WP_012407483.1 or WP_012408397.1 or WP_012408633.1 or WP_012411604.1 or WP_012412742.1 or WP_041565320.1

52. 3-hydroxyacyl-[acyl-carrier-protein] dehydratase (n-C12:1), EC 4.2.1.61
   (R)-3-hydroxy-cis-dodec-5-enoyl-[acyl-carrier protein] -> H2O + Trans-3-cis-5-dodecenoyl-[acyl-carrier protein]  (cytosol)
   Genes: WP_012409452.1

53. Enoyl-[acyl-carrier-protein] reductase (NADPH) (n-C12:1), EC 1.3.1.10
   H+ + Nicotinamide adenine dinucleotide phosphate - reduced + Trans-3-cis-5-dodecenoyl-[acyl-carrier protein] -> Cis-dodec-5-enoyl-[acyl-carrier protein] (n-C12:1) + Nicotinamide adenine dinucleotide phosphate  (cytosol)
   Genes: WP_012411761.1

54. 3-oxoacyl-[acyl-carrier-protein] synthase (n-C14:1), EC 2.3.1.41
   Cis-dodec-5-enoyl-[acyl-carrier protein] (n-C12:1) + H+ + Malonyl-[acyl-carrier protein] -> 3-oxo-cis-myristol-7-eoyl-[acyl-carrier protein] + Acyl carrier protein + CO2  (cytosol)
   Genes: WP_012408690.1 or WP_012408695.1 or WP_012410001.1 or WP_012410879.1

55. 3-oxoacyl-[acyl-carrier-protein] reductase (n-C14:1), EC 1.1.1.100
   3-oxo-cis-myristol-7-eoyl-[acyl-carrier protein] + H+ + Nicotinamide adenine dinucleotide phosphate - reduced -> (R)-3-hydroxy-cis-myristol-7-eoyl-[acyl-carrier protein] + Nicotinamide adenine dinucleotide phosphate  (cytosol)
   Genes: WP_012407267.1 or WP_012407319.1 or WP_012407483.1 or WP_012408397.1 or WP_012408633.1 or WP_012411604.1 or WP_012412742.1 or WP_041565320.1

56. 3-hydroxyacyl-[acyl-carrier-protein] dehydratase (n-C14:1), EC 4.2.1.61
   (R)-3-hydroxy-cis-myristol-7-eoyl-[acyl-carrier protein] -> H2O + Trans-3-cis-7-myristoleoyl-[acyl-carrier protein]  (cytosol)
   Genes: WP_012409452.1

57. Enoyl-[acyl-carrier-protein] reductase (NADPH) (n-C14:1), EC 1.3.1.10
   H+ + Nicotinamide adenine dinucleotide phosphate - reduced + Trans-3-cis-7-myristoleoyl-[acyl-carrier protein] -> Nicotinamide adenine dinucleotide phosphate + Cis-tetradec-7-enoyl-[acyl-carrier protein] (n-C14:1)  (cytosol)
   Genes: WP_012411761.1

58. D-alanine-D-alanine ligase (reversible), EC 6.3.2.4
   2 D-Alanine + ATP <-> ADP + D-Alanyl-D-alanine + H+ + Phosphate  (cytosol)
   Genes: WP_012411846.1 or WP_012412817.1

59. UDP-N-acetylmuramoyl-L-alanyl-D-glutamyl-meso-2,6-diaminopimeloyl-D-alanyl-D-alanine synthetase, EC 6.3.2.10
   D-Alanyl-D-alanine + ATP + UDP-N-acetylmuramoyl-L-alanyl-D-gamma-glutamyl-meso-2,6-diaminopimelate -> ADP + H+ + Phosphate + UDP-N-acetylmuramoyl-L-alanyl-D-glutamyl-meso-2,6-diaminopimeloyl-D-alanyl-D-alanine  (cytosol)
   Genes: WP_012410529.1

60. Phospho-N-acetylmuramoyl-pentapeptide-transferase (meso-2,6-diaminopimelate), EC 2.7.8.13
   Undecaprenyl phosphate + UDP-N-acetylmuramoyl-L-alanyl-D-glutamyl-meso-2,6-diaminopimeloyl-D-alanyl-D-alanine -> Undecaprenyl-diphospho-N-acetylmuramoyl-L-alanyl-D-glutamyl-meso-2,6-diaminopimeloyl-D-alanyl-D-alanine + UMP  (cytosol)
   Genes: WP_012410289.1

61. UDP-N-acetylglucosamine-N-acetylmuramyl-(pentapeptide)pyrophosphoryl-undecaprenol N-acetylglucosamine transferase, EC 2.4.1.227
   UDP-N-acetyl-D-glucosamine + Undecaprenyl-diphospho-N-acetylmuramoyl-L-alanyl-D-glutamyl-meso-2,6-diaminopimeloyl-D-alanyl-D-alanine -> H+ + Undecaprenyl-diphospho-N-acetylmuramoyl-(N-acetylglucosamine)-L-ala-D-glu-meso-2,6-diaminopimeloyl-D-ala-D-ala + UDP  (cytosol)
   Genes: WP_012408970.1

62. Ethanolamine ammonia-lyase, EC 4.3.1.7
   Ethanolamine -> Acetaldehyde + Ammonium  (cytosol)

63. Fatty-acid-CoA ligase (decanoate transport via vectoral Co-A coupling)
   ATP [cytosol] + Coenzyme A [cytosol] + Decanoate (n-C10:0) [periplasm] + H+ [periplasm] -> AMP [cytosol] + Decanoyl-CoA (n-C10:0CoA) [cytosol] + H+ [cytosol] + Diphosphate [cytosol]
   Genes: WP_012412551.1 or WP_041565317.1

64. Fatty-acid-CoA thioesterase (decanoate), EC 3.1.2.2
   Decanoyl-CoA (n-C10:0CoA) + H2O -> Coenzyme A + Decanoate (n-C10:0) + H+  (cytosol)

65. Fatty-acid-CoA ligase (dodecanoate transport via vectoral Co-A coupling)
   ATP [cytosol] + Coenzyme A [cytosol] + Dodecanoate (n-C12:0) [periplasm] + H+ [periplasm] -> AMP [cytosol] + Dodecanoyl-CoA (n-C12:0CoA) [cytosol] + H+ [cytosol] + Diphosphate [cytosol]
   Genes: WP_012412551.1 or WP_041565317.1

66. Fatty-acid-CoA ligase (tetradecanoate transport via vectoral Co-A coupling)
   ATP [cytosol] + Coenzyme A [cytosol] + H+ [periplasm] + Tetradecanoate (n-C14:0) [periplasm] -> AMP [cytosol] + H+ [cytosol] + Diphosphate [cytosol] + Tetradecanoyl-CoA (n-C14:0CoA) [cytosol]
   Genes: WP_012412551.1 or WP_041565317.1

67. Fatty-acid-CoA ligase (tetradecenoate transport via vectoral Co-A coupling)
   ATP [cytosol] + Coenzyme A [cytosol] + H+ [periplasm] + Tetradecenoate (n-C14:1) [periplasm] -> AMP [cytosol] + H+ [cytosol] + Diphosphate [cytosol] + Tetradecenoyl-CoA (n-C14:1CoA) [cytosol]
   Genes: WP_012412551.1 or WP_041565317.1

68. Fatty-acid-CoA ligase (hexadecanoate transport via vectoral Co-A coupling)
   ATP [cytosol] + Coenzyme A [cytosol] + H+ [periplasm] + Hexadecanoate (n-C16:0) [periplasm] -> AMP [cytosol] + H+ [cytosol] + Palmitoyl-CoA (n-C16:0CoA) [cytosol] + Diphosphate [cytosol]
   Genes: WP_012412551.1 or WP_041565317.1

69. Fatty-acid-CoA thioesterase (hexadecanoate), EC 3.1.2.22
   H2O + Palmitoyl-CoA (n-C16:0CoA) -> Coenzyme A + H+ + Hexadecanoate (n-C16:0)  (cytosol)

70. Fatty-acid-CoA ligase (hexadecenoate transport via vectoral Co-A coupling)
   ATP [cytosol] + Coenzyme A [cytosol] + H+ [periplasm] + Hexadecenoate (n-C16:1) [periplasm] -> AMP [cytosol] + H+ [cytosol] + Hexadecenoyl-CoA (n-C16:1CoA) [cytosol] + Diphosphate [cytosol]
   Genes: WP_012412551.1 or WP_041565317.1

71. Fatty-acid-CoA thioesterase (hexadecenoate)
   H2O + Hexadecenoyl-CoA (n-C16:1CoA) -> Coenzyme A + H+ + Hexadecenoate (n-C16:1)  (cytosol)

72. Fatty-acid-CoA ligase (octadecanoate transport via vectoral Co-A coupling)
   ATP [cytosol] + Coenzyme A [cytosol] + H+ [periplasm] + Octadecanoate (n-C18:0) [periplasm] -> AMP [cytosol] + H+ [cytosol] + Diphosphate [cytosol] + Stearoyl-CoA (n-C18:0CoA) [cytosol]
   Genes: WP_012412551.1 or WP_041565317.1

73. Fatty-acid-CoA thioesterase (octadecanoate), EC 3.1.2.2
   H2O + Stearoyl-CoA (n-C18:0CoA) -> Coenzyme A + H+ + Octadecanoate (n-C18:0)  (cytosol)

74. Fatty-acid-CoA ligase (octadecenoate transport via vectoral Co-A coupling)
   ATP [cytosol] + Coenzyme A [cytosol] + H+ [periplasm] + Octadecenoate (n-C18:1) [periplasm] -> AMP [cytosol] + H+ [cytosol] + Octadecenoyl-CoA (n-C18:1CoA) [cytosol] + Diphosphate [cytosol]
   Genes: WP_012412551.1 or WP_041565317.1

75. Fatty-acid-CoA ligase (hexanoate transport via vectoral Co-A coupling)
   ATP [cytosol] + Coenzyme A [cytosol] + H+ [periplasm] + Hexanoate (n-C6:0) [periplasm] -> AMP [cytosol] + H+ [cytosol] + Hexanoyl-CoA (n-C6:0CoA) [cytosol] + Diphosphate [cytosol]
   Genes: WP_012412551.1 or WP_041565317.1

76. Fatty-acid-CoA ligase (octanoate transport via vectoral Co-A coupling)
   ATP [cytosol] + Coenzyme A [cytosol] + H+ [periplasm] + Octanoate (n-C8:0) [periplasm] -> AMP [cytosol] + H+ [cytosol] + Octanoyl-CoA (n-C8:0CoA) [cytosol] + Diphosphate [cytosol]
   Genes: WP_012412551.1 or WP_041565317.1

77. Fatty-acid-CoA thioesterase (octanoate)
   H2O + Octanoyl-CoA (n-C8:0CoA) -> Coenzyme A + H+ + Octanoate (n-C8:0)  (cytosol)

78. Glucosamine-1-phosphate N-acetyltransferase, EC 2.3.1.157
   Acetyl-CoA + D-Glucosamine 1-phosphate -> N-Acetyl-D-glucosamine 1-phosphate + Coenzyme A + H+  (cytosol)
   Genes: WP_012407666.1

79. UDP-N-acetylglucosamine diphosphorylase, EC 2.7.7.23
   N-Acetyl-D-glucosamine 1-phosphate + H+ + UTP -> Diphosphate + UDP-N-acetyl-D-glucosamine  (cytosol)
   Genes: WP_012407666.1

80. UDP-N-acetylglucosamine 1-carboxyvinyltransferase, EC 2.5.1.7
   Phosphoenolpyruvate + UDP-N-acetyl-D-glucosamine -> Phosphate + UDP-N-acetyl-3-O-(1-carboxyvinyl)-D-glucosamine  (cytosol)
   Genes: WP_083782447.1

81. UDP-N-acetylenolpyruvoylglucosamine reductase, EC 1.3.1.98
   H+ + Nicotinamide adenine dinucleotide phosphate - reduced + UDP-N-acetyl-3-O-(1-carboxyvinyl)-D-glucosamine -> Nicotinamide adenine dinucleotide phosphate + UDP-N-acetylmuramate  (cytosol)
   Genes: WP_012407252.1

82. UDP-N-acetylmuramoyl-L-alanine synthetase, EC 6.3.2.8
   L-Alanine + ATP + UDP-N-acetylmuramate -> ADP + H+ + Phosphate + UDP-N-acetylmuramoyl-L-alanine  (cytosol)
   Genes: WP_012407251.1

83. UDP-N-acetylmuramoyl-L-alanyl-D-glutamate synthetase, EC 6.3.2.9
   ATP + D-Glutamate + UDP-N-acetylmuramoyl-L-alanine -> ADP + H+ + Phosphate + UDP-N-acetylmuramoyl-L-alanyl-D-glutamate  (cytosol)
   Genes: WP_012410355.1

84. UDP-N-acetylmuramoyl-L-alanyl-D-glutamyl-meso-2,6-diaminopimelate synthetase, EC 6.3.2.13
   Meso-2,6-Diaminoheptanedioate + ATP + UDP-N-acetylmuramoyl-L-alanyl-D-glutamate -> ADP + H+ + Phosphate + UDP-N-acetylmuramoyl-L-alanyl-D-gamma-glutamyl-meso-2,6-diaminopimelate  (cytosol)
   Genes: WP_012409041.1 or WP_012409929.1

85. Alpha-D-glucose cytidylyltransferase, EC 2.7.7.33
   CTP + D-Glucose 1-phosphate + H+ <-> Diphosphate + CDP-glucose  (cytosol)
   Genes: WP_012407827.1

86. CDP glucose 4 6 dehydratase, EC 4.2.1.45
   CDP-glucose -> H2O + CDP-4-dehydro-6-deoxy-D-glucose  (cytosol)

87. CDP 4 dehydro 6 deoxyglucose reductase
   H+ + Nicotinamide adenine dinucleotide - reduced + CDP-4-dehydro-6-deoxy-D-glucose -> H2O + Nicotinamide adenine dinucleotide + CDP-4-dehydro-3-6-dideoxy-D-glucose  (cytosol)

88. CDP abequose synthase
   H+ + Nicotinamide adenine dinucleotide - reduced + CDP-4-dehydro-3-6-dideoxy-D-glucose -> Nicotinamide adenine dinucleotide + CDP-abequose  (cytosol)

89. Glucose-1-phosphate thymidylyltransferase, EC 2.7.7.24
   DTTP + D-Glucose 1-phosphate + H+ -> DTDPglucose + Diphosphate  (cytosol)
   Genes: WP_012407827.1 or WP_041566365.1

90. DTDPglucose 4,6-dehydratase, EC 4.2.1.46
   DTDPglucose -> DTDP-4-dehydro-6-deoxy-D-glucose + H2O  (cytosol)
   Genes: WP_012407467.1 or WP_012409863.1 or WP_012410586.1

91. DTDP-4-dehydrorhamnose 3,5-epimerase, EC 5.1.3.13
   DTDP-4-dehydro-6-deoxy-D-glucose -> DTDP-4-dehydro-6-deoxy-L-mannose  (cytosol)
   Genes: WP_012407821.1 or WP_012410863.1

92. DTDP-4-dehydrorhamnose reductase, EC 1.1.1.133
   DTDP-4-dehydro-6-deoxy-L-mannose + H+ + Nicotinamide adenine dinucleotide phosphate - reduced -> DTDP-L-rhamnose + Nicotinamide adenine dinucleotide phosphate  (cytosol)
   Genes: WP_012410107.1 or WP_012410864.1

93. UTP-glucose-1-phosphate uridylyltransferase (irreversible), EC 2.7.7.9
   D-Glucose 1-phosphate + H+ + UTP -> Diphosphate + UDPglucose  (cytosol)
   Genes: WP_012407893.1 or WP_012410862.1

94. UDPglucose 6-dehydrogenase, EC 1.1.1.22
   H2O + 2 Nicotinamide adenine dinucleotide + UDPglucose -> 3 H+ + 2 Nicotinamide adenine dinucleotide - reduced + UDP-D-glucuronate  (cytosol)
   Genes: WP_012411445.1 or WP_012411754.1

95. Glutamine-fructose-6-phosphate transaminase, EC 2.6.1.16
   D-Fructose 6-phosphate + L-Glutamine -> D-Glucosamine 6-phosphate + L-Glutamate  (cytosol)
   Genes: WP_012407049.1 or WP_012411496.1

96. Phosphoglucosamine mutase, EC 5.4.2.10
   D-Glucosamine 1-phosphate <-> D-Glucosamine 6-phosphate  (cytosol)
   Genes: WP_012407421.1

97. Glutamate racemase, EC 5.1.1.3
   D-Glutamate <-> L-Glutamate  (cytosol)
   Genes: WP_012408522.1

98. Mannose-1-phosphate guanylyltransferase (GDP), EC 2.7.7.22
   GDP + H+ + D-Mannose 1-phosphate -> GDP-D-mannose + Phosphate  (cytosol)
   Genes: WP_012410828.1 or WP_012411398.1

99. GDP-mannose mannosyl hydrolase
   GDP-D-mannose + H2O -> GDP + H+ + D-Mannose  (cytosol)

100. Myo-inositol 1-phosphatase, EC 3.1.3.25
   H2O + 1D-myo-Inositol 1-phosphate -> Myo-Inositol + Phosphate  (cytosol)
   Genes: WP_012407906.1

101. O-antigen Acetyl-Transferase
   Acetyl-CoA + Undecaprenyl diphosphate galactose-rhamnose-mannose-abequose -> Coenzyme A + Undecaprenyl diphosphate galactose-rhamnose-mannose-abequose-acetyl  (cytosol)

102. Undecaprenyl-diphosphatase
   H2O + Undecaprenyl diphosphate -> H+ + Phosphate + Undecaprenyl phosphate  (cytosol)
   Genes: WP_012408932.1 or WP_012410971.1

Subsystem: Cell Envelope Biosynthesis